EMBL GEMs Alkalibacterium pelagium DSM 19183: Glycine, serine, alanine, and threonine metabolism
Organism: Alkalibacterium pelagium DSM 19183
3 reactions and 1 gene.
The model file names no subsystems; reactions are grouped by the subsystem or pathway that their identifiers have in BiGG, VMH, KEGG or MetaCyc, so a group may be only a fragment of its pathway.

- L-Homoserine + NAD+ ⇌ L-Aspartate 4-semialdehyde + H+ + NADH in the cytosol. HSDx (EC 1.1.1.3), no gene assigned.
- L-Allo-threonine → Acetaldehyde + Glycine in the cytosol. L-allo-Threonine Aldolase (EC 4.1.2.5), encoded by WP_091480295.1.
- L-Threonine → Acetaldehyde + Glycine in the cytosol. Threonine aldolase (EC 4.1.2.5), encoded by WP_091480295.1.